Glycine cleavage in Acidocella MX-AZ03

Genome GCF_027626035.1 (Alphaproteobacteria); 3 of 5 orthologous groups present.

- GcvT, Glycine cleavage system protein T (aminomethyltransferase) (COG0404; EC 2.1.2.10): GT370_RS02760 (WP_083878502.1, 350 aa)
- GcvH, Glycine cleavage system protein H (lipoate-binding) (COG0509): GT370_RS02765 (WP_008493332.1, 126 aa)
- Lpd, Dihydrolipoyl dehydrogenase (COG1249; EC 1.8.1.4): GT370_RS02705 (WP_008493343.1, 463 aa), GT370_RS16455 (WP_008494941.1, 453 aa)
Not found in this genome: GcvP1 (COG0403), GcvP2 (COG1003)
